Ligand: B4FAI3
Organism: Zea mays

Receptors in cell-cell communication lists:
1. A0A3L6FIL1: listed by PlantPhoneDB; from orthologs
2. B4F9L3: listed by PlantPhoneDB; from orthologs
3. B4G262: listed by PlantPhoneDB; from orthologs
4. B6TLF0: listed by PlantPhoneDB; from orthologs